EMBL GEMs Acidithiobacillus ferrooxidans ATCC 23270: Pyruvate metabolism
Organism: Acidithiobacillus ferrooxidans ATCC 23270
6 reactions and 6 genes.
The model file names no subsystems; reactions are grouped by the subsystem or pathway that their identifiers have in BiGG, VMH, KEGG or MetaCyc, so a group may be only a fragment of its pathway.

- Acetate + ATP ⇌ Acetyl phosphate + ADP in the cytosol. Acetate kinase (EC 2.7.2.15), encoded by purT [WP_012536914_1] or AFE_RS08395 [WP_012607242_1].
- Acetate + ATP + Coenzyme A → Acetyl-CoA + AMP + Diphosphate in the cytosol. Acetyl-CoA synthetase (EC 6.2.1.1), encoded by acs [WP_012536874_1].
- Reduced glutathione + D-Lactaldehyde + Nicotinamide adenine dinucleotide ⇌ H+ + (R)-S-Lactoylglutathione + Nicotinamide adenine dinucleotide - reduced in the cytosol. D-Lactaldehyde NAD+ oxidoreductase (glutathione-formylating), encoded by AFE_RS03295 [WP_012536293_1].
- D-Lactate + Nicotinamide adenine dinucleotide ⇌ H+ + Nicotinamide adenine dinucleotide - reduced + Pyruvate in the cytosol. D-lactate dehydrogenase (EC 1.1.1.28), encoded by AFE_RS14470 [WP_009562388_1].
- Acetaldehyde + H+ + Nicotinamide adenine dinucleotide - reduced → Ethanol + Nicotinamide adenine dinucleotide in the cytosol. Alcohol dehydrogenase  reverse rxn  acetaldehyde   ethanol (EC 1.1.1.71), encoded by AFE_RS09635 [WP_009567700_1].
- Ethanol + Nicotinamide adenine dinucleotide ⇌ Acetaldehyde + H+ + Nicotinamide adenine dinucleotide - reduced in the cytosol. Alcohol dehydrogenase (ethanol) (EC 1.1.1.71), encoded by AFE_RS09635 [WP_009567700_1] or AFE_RS03295 [WP_012536293_1].

Genes: purT, AFE_RS08395, acs, AFE_RS09635, AFE_RS03295, AFE_RS14470